Polypeptide chain elongation in Alcanivorax hongdengensis A-11-3

Class: Protein biosynthesis. Proteins placed by automatic annotation (unreviewed entries).

Other members. Genes: efp (A11A3_00675, L0WGJ4)
